Organism: Mus musculus (translated from human by orthology)

Regulation collected from pathway and interaction resources:
1. Signalling regulators without a cited paper, each acts on [this gene product]: Chek1 [PhosphoSite, iPTMnet]
2. Foxp3 (Forkhead box protein P3) regulates transcription of [this gene product] [HTRIdb; PMID 20554955]
3. Phosphorylation at Ser92 by Chek1 [PhosphoSite]
4. Binding partners, no direction known: Ctif [HINT, HuRI, IntAct; PMID 33961781, 32296183]; Mdfi [HPRD, SPIKE; PMID 16189514, 16713569]

Target: Ddx19a
Identifier: Q61655
Protein name: ATP-dependent RNA helicase DDX19A